One subsystem of AGORA2 Haemophilus influenzae 477, a genome-scale metabolic model of Haemophilus influenzae 477, version 2.01: 5 reactions and 1 gene.
Reactions are grouped by the subsystem they have in other AGORA2 strains.

1. Ferrochelatase, Cytosol
   Fe2+ + Protoporphyrin -> 2 H+ + Protoheme  (cytoplasm)
   Genes: Haemophilus_influenzae_477__.RAST.CDS.587

2. glutamate-1-semialdehyde aminotransferase, EC 5.4.3.8
   L-Glutamate 1-semialdehyde <-> 5-Amino-4-oxopentanoate  (cytoplasm)

3. Porphobilinogen Synthase, EC 4.2.1.24
   2 5-Amino-4-oxopentanoate -> 2 H2O + H+ + Porphobilinogen  (cytoplasm)

4. Hydroxymethylbilane Synthase, EC 2.5.1.61, 4.3.1.8
   H2O + 4 Porphobilinogen -> Hydroxymethylbilane + 4 Ammonium  (cytoplasm)

5. Uroporphyrinogen-Iii Synthase, EC 4.2.1.75
   Hydroxymethylbilane -> H2O + Uroporphyrinogen III  (cytoplasm)

Subsystem: Heme synthesis